# Acarbose and validamycin biosynthesis - Ramlibacter tataouinensis
KEGG pathway rta00525
Organism: Ramlibacter tataouinensis (Prokaryotes > Bacteria > Betaproteobacteria > Ramlibacter)
Derived from the reference map by orthology, which does not show that the pathway is active here.
Class: Metabolism > Biosynthesis of other secondary metabolites

[Reactions]
  D-Glucose 1-phosphate => dTDP-glucose. dTTP + D-Glucose 1-phosphate <=> Diphosphate + dTDP-glucose (R02328, EC 2.7.7.24). Catalysed by glucose-1-phosphate thymidylyltransferase: rmlA1 (Rta_08700).
  dTDP-glucose => dTDP-4-oxo-6-deoxy-D-glucose. dTDP-glucose <=> dTDP-4-oxo-6-deoxy-D-glucose + H2O (R06513, EC 4.2.1.46). Catalysed by dTDP-glucose 4,6-dehydratase: rfbB (Rta_08680).

[Compounds on the reference map, across all species]
D-Glucose 1-phosphate; dTDP-glucose; dTDP-4-amino-4,6-dideoxy-D-glucose; Acarbose; dTDP-4-oxo-6-deoxy-D-glucose; Validamycin A; 2-epi-5-epi-Valiolone; 2-epi-5-epi-Valiolone 7-phosphate; 5-epi-Valiolone 7-phosphate; 5-epi-Valiolone; 2-Keto-5-epi-valiolone; Valienone; Valienone 7-phosphate; Salbostatin; Cetoniacytone A; Validoxylamine A; alpha-D-Sedoheptulopyranose 7-phosphate; Acarbose 7IV-phosphate; 5-epi-Valiolol 7-phosphate; 1-epi-Valienol 7-phosphate; 1,7-Diphospho-1-epi-valienol; NDP-1-epi-valienol 7-phosphate; dTDP-acarviose-7-phosphate; 1-epi-Valienol 1-phosphate; NDP-1-epi-valienol; Salbostatin 6'-phosphate; Validamine 7-phosphate; Validone 7-phosphate; Validoxylamine A 7'-phosphate; 2-Amino-5-epi-valiolone; 2-Aminovalienone; Cetoniacytone B; Validamycin B; Valienol 1-phosphate; GDP-valienol; Valienol 7-phosphate

[Related pathways]
  Pentose phosphate pathway; Amino sugar and nucleotide sugar metabolism
